Glycerolipid metabolism in Eudyptes chrysocome

Class: Lipid metabolism. Proteins placed by automatic annotation (unreviewed entries).

Member: diacylglycerol kinase (ATP) (EC 2.7.1.107). Genes: DGKD_0 (FQV12_0009709, A0A8J4KXA6), DGKE_1 (FQV12_0006806, A0A8J4NQY9), DGKD_1 (FQV12_0010063, A0A8J4NUB2)
  a 1,2-diacyl-sn-glycerol + ATP = a 1,2-diacyl-sn-glycero-3-phosphate + ADP + H(+) [RHEA:10272]
  1,2-di-(9Z-octadecenoyl)-sn-glycerol + ATP = 1,2-di-(9Z-octadecenoyl)-sn-glycero-3-phosphate + ADP + H(+) [RHEA:40327]
Member: diacylglycerol kinase (ATP) (EC 2.7.1.107); acylglycerol kinase (EC 2.7.1.94); ceramide kinase (EC 2.7.1.138). Genes: AGK (FQV12_0013241, A0A8J4NUW1)
  a 1,2-diacyl-sn-glycerol + ATP = a 1,2-diacyl-sn-glycero-3-phosphate + ADP + H(+) [RHEA:10272]
  1,2-di-(9Z-octadecenoyl)-sn-glycerol + ATP = 1,2-di-(9Z-octadecenoyl)-sn-glycero-3-phosphate + ADP + H(+) [RHEA:40327]
  a monoacylglycerol + ATP = a monoacyl-sn-glycero-3-phosphate + ADP + H(+) [RHEA:19293]
  a 1-acyl-sn-glycerol + ATP = a 1-acyl-sn-glycero-3-phosphate + ADP + H(+) [RHEA:33747]
  1-(5Z,8Z,11Z,14Z-eicosatetraenoyl)-sn-glycerol + ATP = 1-(5Z,8Z,11Z,14Z-eicosatetraenoyl)-sn-glycero-3-phosphate + ADP + H(+) [RHEA:43328]
  1-(9Z-octadecenoyl)-sn-glycerol + ATP = 1-(9Z-octadecenoyl)-sn-glycero-3-phosphate + ADP + H(+) [RHEA:41079]
  1-hexadecanoyl-sn-glycerol + ATP = 1-hexadecanoyl-sn-glycero-3-phosphate + ADP + H(+) [RHEA:43308]
  N-(hexanoyl)sphing-4-enine + ATP = N-hexanoylsphing-4-enine 1-phosphate + ADP + H(+) [RHEA:43312]
  2-(5Z,8Z,11Z,14Z-eicosatetraenoyl)-glycerol + ATP = 2-(5Z,8Z,11Z,14Z-eicosatetraenoyl)-sn-glycero-3-phosphate + ADP + H(+) [RHEA:43316]
  a 2-acylglycerol + ATP = a 2-acyl-sn-glycerol 3-phosphate + ADP + H(+) [RHEA:39847]
  an N-acylsphing-4-enine + ATP = an N-acylsphing-4-enine 1-phosphate + ADP + H(+) [RHEA:17929]
Member: diacylglycerol kinase (ATP) (EC 2.7.1.107). Genes: DGKB_1 (FQV12_0012195, A0A8J4KX33)
  a 1,2-diacyl-sn-glycerol + ATP = a 1,2-diacyl-sn-glycero-3-phosphate + ADP + H(+) [RHEA:10272]
  1,2-di-(9Z-octadecenoyl)-sn-glycerol + ATP = 1,2-di-(9Z-octadecenoyl)-sn-glycero-3-phosphate + ADP + H(+) [RHEA:40327]
  1-octadecanoyl-2-(5Z,8Z,11Z,14Z-eicosatetraenoyl)-sn-glycerol + ATP = 1-octadecanoyl-2-(5Z,8Z,11Z,14Z-eicosatetraenoyl)-sn-glycero-3-phosphate + ADP + H(+) [RHEA:40323]
  1,2-didecanoyl-sn-glycerol + ATP = 1,2-didecanoyl-sn-glycero-3-phosphate + ADP + H(+) [RHEA:43428]
Member: diacylglycerol kinase (ATP) (EC 2.7.1.107); alkylglycerol kinase (EC 2.7.1.93). Genes: DGKZ (FQV12_0009888, A0A8J4L6I2)
  a 1,2-diacyl-sn-glycerol + ATP = a 1,2-diacyl-sn-glycero-3-phosphate + ADP + H(+) [RHEA:10272]
  1,2-di-(9Z-octadecenoyl)-sn-glycerol + ATP = 1,2-di-(9Z-octadecenoyl)-sn-glycero-3-phosphate + ADP + H(+) [RHEA:40327]
  1-octadecanoyl-2-(5Z,8Z,11Z,14Z-eicosatetraenoyl)-sn-glycerol + ATP = 1-octadecanoyl-2-(5Z,8Z,11Z,14Z-eicosatetraenoyl)-sn-glycero-3-phosphate + ADP + H(+) [RHEA:40323]
  1,2-didecanoyl-sn-glycerol + ATP = 1,2-didecanoyl-sn-glycero-3-phosphate + ADP + H(+) [RHEA:43428]
  1-O-hexadecyl-sn-glycerol + ATP = 1-O-hexadecyl-sn-glycero-3-phosphate + ADP + H(+) [RHEA:41672]
  1-O-hexadecyl-2-acetyl-sn-glycerol + ATP = 1-O-hexadecyl-2-acetyl-sn-glycero-3-phosphate + ADP + H(+) [RHEA:41676]
  a 1-O-alkyl-sn-glycerol + ATP = a 1-O-alkyl-sn-glycero-3-phosphate + ADP + H(+) [RHEA:16937]
  1-O-alkyl-2-acyl-sn-glycerol + ATP = 1-O-alkyl-2-acyl-sn-glycero-3-phosphate + ADP + H(+) [RHEA:44072]
  1-O-hexadecyl-2-(9Z-octadecenoyl)-sn-glycerol + ATP = 1-O-hexadecyl-2-(9Z-octadecenoyl)-sn-glycero-3-phosphate + ADP + H(+) [RHEA:40407]
  1-O-hexadecyl-2-(5Z,8Z,11Z,14Z-eicosatetraenoyl)-sn-glycerol + ATP = 1-O-hexadecyl-2-(5Z,8Z,11Z,14Z-eicosatetraenoyl)-sn-glycero-3-phosphate + ADP + H(+) [RHEA:40403]
  1-hexadecanoyl-2-(9Z-octadecenoyl)-sn-glycerol + ATP = 1-hexadecanoyl-2-(9Z-octadecenoyl)-sn-glycero-3-phosphate + ADP + H(+) [RHEA:43416]
  1-eicosanoyl-2-(5Z,8Z,11Z,14Z)-eicosatetraenoyl-sn-glycerol + ATP = 1-eicosanoyl-2-(5Z,8Z,11Z,14Z)-eicosatetraenoyl-sn-glycero-3-phosphate + ADP + H(+) [RHEA:40331]
  1,2-di-(5Z,8Z,11Z,14Z)-eicosatetraenoyl-sn-glycerol + ATP = 1,2-di-(5Z,8Z,11Z,14Z)-eicosatetraenoyl-sn-glycero-3-phosphate + ADP + H(+) [RHEA:40351]
  1-hexadecanoyl-2-(5Z,8Z,11Z,14Z-eicosatetraenoyl)-sn-glycerol + ATP = 1-hexadecanoyl-2-(5Z,8Z,11Z,14Z-eicosatetraenoyl)-sn-glycero-3-phosphate + ADP + H(+) [RHEA:40335]
  1,2-ditetradecanoyl-sn-glycerol + ATP = 1,2-ditetradecanoyl-sn-glycero-3-phosphate + ADP + H(+) [RHEA:43444]
  1-octadecanoyl-2-(9Z-octadecenoyl)-sn-glycerol + ATP = 1-octadecanoyl-2-(9Z-octadecenoyl)-sn-glycero-3-phosphate + ADP + H(+) [RHEA:43424]
  1-octadecanoyl-2-(4Z,7Z,10Z,13Z,16Z,19Z-docosahexaenoyl)-sn-glycerol + ATP = 1-octadecanoyl-2-(4Z,7Z,10Z,13Z,16Z,19Z-docosahexaenoyl)-sn-glycero-3-phosphate + ADP + H(+) [RHEA:40359]
  1-(9Z-octadecenoyl)-2-hexadecanoyl-sn-glycerol + ATP = 1-(9Z)-octadecenoyl-2-hexadecanoyl-sn-glycero-3-phosphate + ADP + H(+) [RHEA:43420]
Member: diacylglycerol kinase (ATP) (EC 2.7.1.107). Genes: DGKE_0 (FQV12_0006807, A0A8J4KEH4), DGKH (FQV12_0010629, A0A8J4NWE5)
  1,2-di-(9Z-octadecenoyl)-sn-glycerol + ATP = 1,2-di-(9Z-octadecenoyl)-sn-glycero-3-phosphate + ADP + H(+) [RHEA:40327]
  a 1,2-diacyl-sn-glycerol + ATP = a 1,2-diacyl-sn-glycero-3-phosphate + ADP + H(+) [RHEA:10272]
Member: diacylglycerol kinase (ATP) (EC 2.7.1.107). Genes: DGKI (FQV12_0013246, A0A8J4KP73)
  1,2-di-(9Z-octadecenoyl)-sn-glycerol + ATP = 1,2-di-(9Z-octadecenoyl)-sn-glycero-3-phosphate + ADP + H(+) [RHEA:40327]
  a 1,2-diacyl-sn-glycerol + ATP = a 1,2-diacyl-sn-glycero-3-phosphate + ADP + H(+) [RHEA:10272]
  1-octadecanoyl-2-(5Z,8Z,11Z,14Z-eicosatetraenoyl)-sn-glycerol + ATP = 1-octadecanoyl-2-(5Z,8Z,11Z,14Z-eicosatetraenoyl)-sn-glycero-3-phosphate + ADP + H(+) [RHEA:40323]
Member: diacylglycerol kinase (ATP) (EC 2.7.1.107); alkylglycerol kinase (EC 2.7.1.93). Genes: Dgkq (FQV12_0000550, A0A8J4L1S0)
  1,2-di-(9Z-octadecenoyl)-sn-glycerol + ATP = 1,2-di-(9Z-octadecenoyl)-sn-glycero-3-phosphate + ADP + H(+) [RHEA:40327]
  a 1,2-diacyl-sn-glycerol + ATP = a 1,2-diacyl-sn-glycero-3-phosphate + ADP + H(+) [RHEA:10272]
  1-octadecanoyl-2-(5Z,8Z,11Z,14Z-eicosatetraenoyl)-sn-glycerol + ATP = 1-octadecanoyl-2-(5Z,8Z,11Z,14Z-eicosatetraenoyl)-sn-glycero-3-phosphate + ADP + H(+) [RHEA:40323]
  1-O-hexadecyl-2-acetyl-sn-glycerol + ATP = 1-O-hexadecyl-2-acetyl-sn-glycero-3-phosphate + ADP + H(+) [RHEA:41676]
  1-O-alkyl-2-acyl-sn-glycerol + ATP = 1-O-alkyl-2-acyl-sn-glycero-3-phosphate + ADP + H(+) [RHEA:44072]
  a 1-O-alkyl-sn-glycerol + ATP = a 1-O-alkyl-sn-glycero-3-phosphate + ADP + H(+) [RHEA:16937]
  1-O-hexadecyl-sn-glycerol + ATP = 1-O-hexadecyl-sn-glycero-3-phosphate + ADP + H(+) [RHEA:41672]
